# Solute transport > carrier-mediated transport > APC superfamily > SulP family

Organism: Amborella trichopoda
Source: MapMan bin assignment (PLAZA 5.0)

Solute transport > carrier-mediated transport > APC superfamily > SulP family > sulfate transporter (SULTR) (7):
ATR0564G051, ATR0564G465, ATR0033G011, ATR0037G008, ATR0564G460, ATR0037G009, ATR0665G320

Solute transport > carrier-mediated transport > APC superfamily > SulP family > molybdate transporter (MOT) (1):
ATR0824G251

Identifier: 24.2.3.1
Parent bin: Solute transport > carrier-mediated transport > APC superfamily
Child terms with annotated genes: Solute transport > carrier-mediated transport > APC superfamily > SulP family > sulfate transporter (SULTR) (7); Solute transport > carrier-mediated transport > APC superfamily > SulP family > molybdate transporter (MOT) (1)
